A KEGG organism pathway
Organism: Hydrogenibacillus sp. N12 (Prokaryotes > Bacteria > Bacilli > Hydrogenibacillus)
Derived from the reference map by orthology, which does not show that the pathway is active here.

[Reaction sequence 1 (genes listed for only part of it)]
1) Chorismate => 3-[(1-Carboxyvinyl)oxy]benzoate. Chorismate <=> 3-[(1-Carboxyvinyl)oxy]benzoate + H2O (R10666, EC 4.2.1.151). Catalysed by chorismate dehydratase: K2M58_08380.
2) 3-[(1-Carboxyvinyl)oxy]benzoate => 6-Amino-6-deoxyfutalosine. S-Adenosyl-L-methionine + 3-[(1-Carboxyvinyl)oxy]benzoate + H2O <=> 6-Amino-6-deoxyfutalosine + L-Methionine + HCO3- (R10667, EC 2.5.1.120). Catalysed by aminodeoxyfutalosine synthase: mqnE (K2M58_10705), mqnE (K2M58_10710).
3) 6-Amino-6-deoxyfutalosine => Dehypoxanthine futalosine. Reaction R10668. No gene is listed for this step.
4) Dehypoxanthine futalosine => Cyclic dehypoxanthine futalosine. Dehypoxanthine futalosine + S-Adenosyl-L-methionine <=> Cyclic dehypoxanthine futalosine + 5'-Deoxyadenosine + L-Methionine (R08588, EC 1.21.98.1). Catalysed by cyclic dehypoxanthinyl futalosine synthase: mqnC (K2M58_10150).
5) Cyclic dehypoxanthine futalosine => 1,4-Dihydroxy-6-naphthoate. Reaction R08589. No gene is listed for this step.

[Further reactions]
- 4-Hydroxybenzoate + all-trans-Polyprenyl diphosphate => 4-Hydroxy-3-polyprenylbenzoate. all-trans-Polyprenyl diphosphate + 4-Hydroxybenzoate <=> 4-Hydroxy-3-polyprenylbenzoate + Diphosphate (R05000, EC 2.5.1.39). Catalysed by 4-hydroxybenzoate polyprenyltransferase: ubiA (K2M58_08390).
- 2-Methoxy-6-all-trans-polyprenyl-1,4-benzoquinol => 5-Methoxy-2-methyl-3-(all-trans-polyprenyl)benzene-1,4-diol. S-Adenosyl-L-methionine + 2-Methoxy-6-all-trans-polyprenyl-1,4-benzoquinol <=> S-Adenosyl-L-homocysteine + 5-Methoxy-2-methyl-3-(all-trans-polyprenyl)benzene-1,4-diol (R09737, EC 2.1.1.201). Catalysed by demethylmenaquinone methyltransferase / 2-methoxy-6-polyprenyl-1,4-benzoquinol methylase: K2M58_08395.
- Demethylmenaquinol => Menaquinol. Demethylmenaquinol + S-Adenosyl-L-methionine <=> Menaquinol + S-Adenosyl-L-homocysteine (R09736, EC 2.1.1.163). Catalysed by demethylmenaquinone methyltransferase / 2-methoxy-6-polyprenyl-1,4-benzoquinol methylase: K2M58_08395.
- 4-Hydroxy-3-polyprenylbenzoate => 2-Polyprenylphenol. 2-Polyprenylphenol + CO2 <=> 4-Hydroxy-3-polyprenylbenzoate (R04985, EC 4.1.1.98). Catalysed by flavin prenyltransferase: K2M58_08385.
- Phylloquinone => Phylloquinol. Phylloquinone + NADH + H+ <=> Phylloquinol + NAD+ (R03816, EC 1.6.5.2). Catalysed by NAD(P)H dehydrogenase (quinone): wrbA (K2M58_01725); NAD(P)H dehydrogenase (quinone): K2M58_11685.
- Menaquinone => Menaquinol. Menaquinone + H+ + NADH <=> Menaquinol + NAD+ (R02964, EC 1.6.5.2). Catalysed by NAD(P)H dehydrogenase (quinone): wrbA; NAD(P)H dehydrogenase (quinone): K2M58_11685.
- 2-Polyprenyl-6-methoxy-1,4-benzoquinone + S-Adenosyl-L-methionine <=> 2-Polyprenyl-3-methyl-6-methoxy-1,4-benzoquinone + S-Adenosyl-L-homocysteine (R08774). Catalysed by demethylmenaquinone methyltransferase / 2-methoxy-6-polyprenyl-1,4-benzoquinol methylase: K2M58_08395.

Name of this pathway: Ubiquinone and other terpenoid-quinone biosynthesis - Hydrogenibacillus sp. N12
KEGG pathway hyi00130
Class: Metabolism > Metabolism of cofactors and vitamins
